# Nutrient uptake > nitrogen assimilation

Organism: Zostera marina
Source: MapMan bin assignment (PLAZA 5.0)

Nutrient uptake > nitrogen assimilation > systemic nitrogen signalling (2):
- Zosma05g10370
- Zosma06g02810

Nutrient uptake > nitrogen assimilation > nitrate uptake system (7):
- Zosma01g02990
- Zosma01g03000
- Zosma01g03410
- Zosma02g05560
- Zosma03g36240
- Zosma04g02030
- Zosma05g08330

Nutrient uptake > nitrogen assimilation > nitrate assimilation (2):
- Zosma03g25160
- Zosma02g18160

Nutrient uptake > nitrogen assimilation > ammonium assimilation (6):
Zosma01g06270, Zosma04g21920, Zosma01g22390, Zosma04g21940, Zosma01g28420, Zosma03g21040

Nutrient uptake > nitrogen assimilation > glutamate deamination (4):
Zosma06g11320, Zosma02g06450, Zosma05g32860, Zosma07g02260

Nutrient uptake > nitrogen assimilation > aspartate aminotransferase (5):
- Zosma01g23230
- Zosma04g05050
- Zosma05g25870
- Zosma06g16080
- Zosma06g24590

Identifier: 25.1
Parent bin: Nutrient uptake
Child terms with annotated genes: Nutrient uptake > nitrogen assimilation > systemic nitrogen signalling (2); Nutrient uptake > nitrogen assimilation > nitrate uptake system (7); Nutrient uptake > nitrogen assimilation > nitrate assimilation (2); Nutrient uptake > nitrogen assimilation > ammonium assimilation (6); Nutrient uptake > nitrogen assimilation > glutamate deamination (4); Nutrient uptake > nitrogen assimilation > aspartate aminotransferase (5)
